Pathway: Biotin metabolism - Companilactobacillus ginsenosidimutans
KEGG pathway lgn00780
Organism: Companilactobacillus ginsenosidimutans (Prokaryotes > Bacteria > Bacilli > Companilactobacillus)
Derived from the reference map by orthology, which does not show that the pathway is active here.
Class: Metabolism > Metabolism of cofactors and vitamins

[Reactions]
3-Ketoglutaryl-[acp] methyl ester => 3-Hydroxyglutaryl-[acp] methyl ester. 3-Ketoglutaryl-[acp] methyl ester + NADPH + H+ <=> 3-Hydroxyglutaryl-[acp] methyl ester + NADP+ (R10116, EC 1.1.1.100). Catalysed by 3-oxoacyl-[acyl-carrier protein] reductase: ABM34_06285, ABM34_12080, ABM34_04050.
3-Ketopimeloyl-[acp] methyl ester => 3-Hydroxypimeloyl-[acp] methyl ester. 3-Ketopimeloyl-[acp] methyl ester + NADPH + H+ <=> 3-Hydroxypimeloyl-[acp] methyl ester + NADP+ (R10120, EC 1.1.1.100). Catalysed by 3-oxoacyl-[acyl-carrier protein] reductase: ABM34_06285, ABM34_12080, ABM34_04050.
